Transport, extracellular in Butyrivibrio hungatei NK4A153
Subsystem of EMBL GEMs Butyrivibrio hungatei NK4A153, a genome-scale metabolic model of Butyrivibrio hungatei NK4A153. It holds 20 reactions and 6 genes.
The model file names no subsystems; reactions are grouped by the subsystem or pathway that their identifiers have in BiGG, VMH, KEGG or MetaCyc, so a group may be only a fragment of its pathway.

reaction | equation | compartment | EC | gene rule | PMID
Acetaldehyde reversible transport | Acetaldehyde [extracellular space] <-> Acetaldehyde [cytosol] | several | - | none (spontaneous) | -
L arganine reversible transport via proton symport | L-Arginine [extracellular space] + H+ [extracellular space] -> L-Arginine [cytosol] + H+ [cytosol] | several | - | WP_081670573.1 | -
Butyrate transport via proton symport, reversible | Butyrate (n-C4:0) [extracellular space] + H+ [extracellular space] <-> Butyrate (n-C4:0) [cytosol] + H+ [cytosol] | several | - | - | -
Benzoate transport (diffusion) | Benzoate [extracellular space] <-> Benzoate [cytosol] | several | - | none (spontaneous) | -
Lysine/Cadaverine antiporter | 1,5-Diaminopentane [cytosol] + H+ [extracellular space] + L-Lysine [extracellular space] -> H+ [cytosol] + L-Lysine [cytosol] + 1,5-Diaminopentane [extracellular space] | several | - | - | -
CO2 transporter via diffusion | CO2 [extracellular space] <-> CO2 [cytosol] | several | - | none (spontaneous) | -
CO transporter via diffusion | Carbon monoxide [cytosol] <-> Carbon monoxide [extracellular space] | several | - | - | -
Deoxyribose transport via ABC system | ATP [cytosol] + H2O [cytosol] + Deoxyribose [extracellular space] -> ADP [cytosol] + H+ [cytosol] + Phosphate [cytosol] + Deoxyribose [cytosol] | several | - | - | -
Glycolate transport via proton symport, reversible | Glycolate [extracellular space] + H+ [extracellular space] <-> Glycolate [cytosol] + H+ [cytosol] | several | - | - | -
Guanine reversible transport via proton symport | Guanine [extracellular space] + H+ [extracellular space] -> Guanine [cytosol] + H+ [cytosol] | several | - | WP_026655236.1 | -
H2O transport via diffusion | H2O [extracellular space] <-> H2O [cytosol] | several | - | none (spontaneous) | -
H2St | Hydrogen sulfide [extracellular space] <-> Hydrogen sulfide [cytosol] | several | - | none (spontaneous) | -
Hypoxanthine reversible transport via proton symport | H+ [extracellular space] + Hypoxanthine [extracellular space] -> H+ [cytosol] + Hypoxanthine [cytosol] | several | - | WP_026655236.1 | -
Potassium reversible transport  via proton symport | H+ [extracellular space] + Potassium [extracellular space] -> H+ [cytosol] + Potassium [cytosol] | several | - | WP_051199253.1 or (WP_051199253.1 and WP_081670801.1) | -
Lactose transport via proton symport | H+ [extracellular space] + Lactose [extracellular space] <-> H+ [cytosol] + Lactose [cytosol] | several | - | - | -
Ammonia reversible transport | Ammonium [extracellular space] <-> Ammonium [cytosol] | several | - | WP_026668222.1 (can also be spontaneous) | -
O2 transport  diffusion | O2 [extracellular space] <-> O2 [cytosol] | several | - | none (spontaneous) | -
L proline reversible transport via proton symport | H+ [extracellular space] + L-Proline [extracellular space] <-> H+ [cytosol] + L-Proline [cytosol] | several | - | WP_026668127.1 | -
Na+/Proline-L symporter | Sodium [extracellular space] + L-Proline [extracellular space] -> Sodium [cytosol] + L-Proline [cytosol] | several | - | WP_026668127.1 | -
Spermidine transport out via proton antiport | Spermidine [cytosol] + H+ [extracellular space] -> H+ [cytosol] + Spermidine [extracellular space] | several | - | - | -